Organism: Paraburkholderia lacunae. Proteins placed by automatic annotation (unreviewed entries).

Member: carnitine 3-dehydrogenase (EC 1.1.1.108). Genes: DLM46_36415 (A0A370MWH4)
  carnitine + NAD(+) = 3-dehydrocarnitine + NADH + H(+) [RHEA:19265]

Pathway: carnitine metabolism (amine and polyamine metabolism) in Paraburkholderia lacunae.
